Cell cycle organisation > germline development > embryogenesis > regulatory factor (GEX1)
Physcomitrium patens, MapMan bin assignment (PLAZA 5.0)

Identifier: 13.7.4.1
Parent bin: Cell cycle organisation > germline development > embryogenesis

Genes assigned to this bin (1):
- LOC112285376 (protein GAMETE EXPRESSED 1)
